O-Antigen nucleotide sugar biosynthesis - Fulmarus glacialis (Northern fulmar)
KEGG pathway fga00541
Organism: Fulmarus glacialis (Northern fulmar) (Eukaryotes > Animals > Birds > other Neoaves)
The steps and any description are KEGG's general ones. This genome's genes are matched to them by orthology.
Class: Metabolism > Glycan biosynthesis and metabolism

## CMP-Neu5Ac/Neu5Gc biosynthesis, animals, UDP-GlcNAc => CMP-Neu5Ac => CMP-Neu5Gc (module M00955, complete in this genome)
(1) UDP-N-acetyl-alpha-D-glucosamine => N-Acetyl-D-mannosamine. UDP-N-acetyl-alpha-D-glucosamine + H2O <=> N-Acetyl-D-mannosamine + UDP (R00414, EC 3.2.1.183). Catalysed by bifunctional UDP-N-acetylglucosamine 2-epimerase / N-acetylmannosamine kinase: GNE (104084273).
(2) N-Acetyl-D-mannosamine => N-Acetyl-D-mannosamine 6-phosphate. ATP + N-Acetyl-D-mannosamine <=> ADP + N-Acetyl-D-mannosamine 6-phosphate (R02705, EC 2.7.1.60). Catalysed by bifunctional UDP-N-acetylglucosamine 2-epimerase / N-acetylmannosamine kinase: GNE.
(3) N-Acetyl-D-mannosamine 6-phosphate <=> N-Acetylneuraminate 9-phosphate. N-Acetylneuraminate 9-phosphate + Orthophosphate <=> N-Acetyl-D-mannosamine 6-phosphate + Phosphoenolpyruvate + H2O (R04435, EC 2.5.1.56, 2.5.1.57). Catalysed by sialic acid synthase: NANS (104074239).
(4) N-Acetylneuraminate 9-phosphate => N-Acetylneuraminate. N-Acetylneuraminate 9-phosphate + H2O <=> N-Acetylneuraminate + Orthophosphate (R01805, EC 3.1.3.29). Catalysed by N-acylneuraminate-9-phosphatase: NANP (104079523).
(5) N-Acetylneuraminate <=> CMP-N-acetylneuraminate. CTP + N-Acetylneuraminate <=> Diphosphate + CMP-N-acetylneuraminate (R01117, EC 2.7.7.43). Catalysed by N-acylneuraminate/3-deoxy-D-glycero-D-galacto-nononate cytidylyltransferase: CMAS (104070353).
(6) CMP-N-acetylneuraminate => CMP-N-glycoloylneuraminate. Reaction R01115. No gene is listed for this step.

## GDP-L-Fuc biosynthesis, GDP-Man => GDP-L-Fuc (module M01016, complete in this genome)
(1) GDP-mannose => GDP-4-dehydro-6-deoxy-D-mannose. GDP-mannose <=> GDP-4-dehydro-6-deoxy-D-mannose + H2O (R00888, EC 4.2.1.47). Catalysed by GDPmannose 4,6-dehydratase: GMDS (104079067).
(2) GDP-4-dehydro-6-deoxy-D-mannose => GDP-L-fucose. GDP-L-fucose + NADP+ <=> GDP-4-dehydro-6-deoxy-D-mannose + NADPH + H+ (R05692, EC 1.1.1.271). Catalysed by GDP-L-fucose synthase: GFUS (104077275).

## Further reactions
* UDP-glucose => UDP-glucuronate. UDP-glucose + H2O + 2 NAD+ <=> UDP-glucuronate + 2 NADH + 2 H+ (R00286, EC 1.1.1.22). Catalysed by UDPglucose 6-dehydrogenase: UGDH (104075006).
* dTDP-glucose => dTDP-4-oxo-6-deoxy-D-glucose. dTDP-glucose <=> dTDP-4-oxo-6-deoxy-D-glucose + H2O (R06513, EC 4.2.1.46). Catalysed by dTDP-glucose 4,6-dehydratase: TGDS (104070266).
* D-Mannose 6-phosphate => 3-Deoxy-D-glycero-D-galacto-non-2-ulopyranosonate 9-phosphate. Phosphoenolpyruvate + D-Mannose 6-phosphate + H2O <=> 3-Deoxy-D-glycero-D-galacto-non-2-ulopyranosonate 9-phosphate + Orthophosphate (R11439, EC 2.5.1.132). Catalysed by sialic acid synthase: NANS.
* 3-Deoxy-D-glycero-D-galacto-non-2-ulopyranosonate => CMP-3-deoxy-D-glycero-D-galacto-non-2-ulopyranosonate. CTP + 3-Deoxy-D-glycero-D-galacto-non-2-ulopyranosonate <=> Diphosphate + CMP-3-deoxy-D-glycero-D-galacto-non-2-ulopyranosonate (R11441, EC 2.7.7.92). Catalysed by N-acylneuraminate/3-deoxy-D-glycero-D-galacto-nononate cytidylyltransferase: CMAS.
* D-Mannose 1-phosphate <=> GDP-mannose. GTP + D-Mannose 1-phosphate <=> Diphosphate + GDP-mannose (R00885, EC 2.7.7.13). Catalysed by mannose-1-phosphate guanylyltransferase: GMPPA (104079257).
* N-Glycoloyl-neuraminate <=> CMP-N-glycoloylneuraminate. CTP + N-Glycoloyl-neuraminate <=> Diphosphate + CMP-N-glycoloylneuraminate (R04215, EC 2.7.7.43). Catalysed by N-acylneuraminate/3-deoxy-D-glycero-D-galacto-nononate cytidylyltransferase: CMAS.
* Ferricytochrome b5 => Ferrocytochrome b5. NADH + 2 Ferricytochrome b5 <=> NAD+ + 2 Ferrocytochrome b5 + H+ (R00100, EC 1.6.2.2). Catalysed by cytochrome-b5 reductase: 104070625, CYB5R5 (104078243), 104078840.
* N-Acetylneuraminate => N-Acetyl-D-mannosamine. N-Acetylneuraminate <=> N-Acetyl-D-mannosamine + Pyruvate (R01811, EC 4.1.3.3). Catalysed by N-acetylneuraminate lyase: NPL (104079099).
* D-Glucose 1-phosphate <=> UDP-glucose. UTP + D-Glucose 1-phosphate <=> Diphosphate + UDP-glucose (R00289, EC 2.7.7.9). Catalysed by UTP--glucose-1-phosphate uridylyltransferase: UGP2 (104076530).
* N-Acetyl-alpha-D-glucosamine 1-phosphate => UDP-N-acetyl-alpha-D-glucosamine. UTP + N-Acetyl-alpha-D-glucosamine 1-phosphate <=> Diphosphate + UDP-N-acetyl-alpha-D-glucosamine (R00416, EC 2.7.7.23). Catalysed by UDP-N-acetylglucosamine/UDP-N-acetylgalactosamine diphosphorylase: UAP1L1 (104070573), UAP1 (104082529).

## Modules complete in this genome
* CMP-Neu5Ac/Neu5Gc biosynthesis, animals, UDP-GlcNAc => CMP-Neu5Ac => CMP-Neu5Gc (M00955)
* GDP-L-Fuc biosynthesis, GDP-Man => GDP-L-Fuc (M01016)
